Organism: Microbacterium paludicola. Proteins placed by automatic annotation (unreviewed entries).

Sub-pathway: GMP from XMP (L-Gln route)
Step 1 of 1: GMP synthase (glutamine-hydrolyzing) (EC 6.3.5.2). Genes: guaA (E4U02_12610, A0A4Y9FSQ9)
  XMP + L-glutamine + ATP + H2O = GMP + L-glutamate + AMP + diphosphate + 2 H(+) [RHEA:11680]

Pathway: GMP biosynthesis (purine metabolism) in Microbacterium paludicola.
